GDP-alpha-D-mannose biosynthesis in Novosphingobium lindaniclasticum LE124

Class: Nucleotide-sugar biosynthesis. Proteins placed by automatic annotation (unreviewed entries).

Other members. Genes: L284_01535 (T0I2D8), L284_06880 (T0J0X6)
